Protein modification > glycosylation
Saccharum spontaneum, MapMan bin assignment (PLAZA 5.0)

Identifier: 18.1
Parent bin: Protein modification
Child terms with annotated genes: Protein modification > glycosylation > N-linked glycosylation (161); Protein modification > glycosylation > O-linked glycosylation (57); Protein modification > glycosylation > C-linked glycosylation (18)

Protein modification > glycosylation > N-linked glycosylation (161):
Sspon.01G0001750-1A, Sspon.01G0001750-2B, Sspon.01G0001750-3D, Sspon.01G0004430-1A, Sspon.01G0004430-2C, Sspon.01G0004430-3D, Sspon.01G0007650-1A, Sspon.01G0007650-2B, Sspon.01G0008760-1A, Sspon.01G0008760-3D, Sspon.01G0022020-1A, Sspon.01G0022020-2B, Sspon.01G0029190-1A, Sspon.01G0029190-1P, Sspon.01G0031340-1A, Sspon.01G0031340-1P, Sspon.01G0031340-2D, Sspon.01G0031350-2B, Sspon.01G0031470-1A, Sspon.01G0035610-1B, Sspon.01G0035610-2D, Sspon.01G0037380-1B, Sspon.01G0037380-2C, Sspon.01G0056050-1C, Sspon.01G0056050-2D,
Sspon.01G0057160-1D, Sspon.01G0060850-1D, Sspon.02G0001680-1A, Sspon.02G0007540-1A, Sspon.02G0007540-3C, Sspon.02G0011790-3P, Sspon.02G0018050-1A, Sspon.02G0018050-2C, Sspon.02G0018050-3D, Sspon.02G0019560-1A, Sspon.02G0029890-1A, Sspon.02G0029890-1P, Sspon.02G0029890-2B, Sspon.02G0029890-3C, Sspon.02G0029900-1A, Sspon.02G0029900-2C, Sspon.02G0034700-1B, Sspon.02G0034700-2C, Sspon.02G0039900-1B, Sspon.02G0039900-3D, Sspon.02G0044440-1B, Sspon.02G0044440-2C, Sspon.02G0044440-3D, Sspon.02G0046280-1C, Sspon.02G0046280-1P,
Sspon.02G0046660-1C, Sspon.02G0046660-2D, Sspon.03G0000440-2D, Sspon.03G0000580-1A, Sspon.03G0000580-2C, Sspon.03G0001500-1A, Sspon.03G0016620-1A, Sspon.03G0016620-1P, Sspon.03G0016620-2B, Sspon.03G0016620-3C, Sspon.03G0016620-4D, Sspon.03G0018490-1A, Sspon.03G0018490-2C, Sspon.03G0023730-1A, Sspon.03G0023730-2C, Sspon.03G0023740-1A, Sspon.03G0028930-1B, Sspon.03G0039800-1C, Sspon.03G0039800-2D, Sspon.03G0043870-2D, Sspon.03G0045010-1D, Sspon.04G0001450-1A, Sspon.04G0001450-2B, Sspon.04G0001450-3C, Sspon.04G0001450-4D,
Sspon.04G0012510-1A, Sspon.04G0012510-2B, Sspon.04G0012510-3C, Sspon.04G0018490-1A, Sspon.04G0018490-2B, Sspon.04G0018490-3C, Sspon.04G0018490-4D, Sspon.04G0025080-1B, Sspon.04G0025080-2C, Sspon.05G0000960-1A, Sspon.05G0000960-1P, Sspon.05G0000960-2B, Sspon.05G0000960-3D, Sspon.05G0004380-1A, Sspon.05G0004380-2B, Sspon.05G0004380-3D, Sspon.05G0004910-1A, Sspon.05G0004910-2B, Sspon.05G0004910-3D, Sspon.05G0006020-1A, Sspon.05G0006020-1P, Sspon.05G0006020-2B, Sspon.05G0006020-3C, Sspon.05G0006020-4D, Sspon.05G0007580-1A,
Sspon.05G0007580-2B, Sspon.05G0007580-3D, Sspon.05G0011750-1A, Sspon.05G0011750-2C, Sspon.05G0011750-3D, Sspon.05G0031370-1C, Sspon.05G0031370-2D, Sspon.06G0001490-1A, Sspon.06G0001490-2B, Sspon.06G0001490-3C, Sspon.06G0001490-4D, Sspon.06G0004870-1A, Sspon.06G0004870-1P, Sspon.06G0004870-2B, Sspon.06G0004870-3C, Sspon.06G0013050-2C, Sspon.06G0022730-1B, Sspon.07G0001890-1A, Sspon.07G0001890-1P, Sspon.07G0001890-2B, Sspon.07G0001890-3C, Sspon.07G0001890-4D, Sspon.07G0002430-2B, Sspon.07G0002430-3D, Sspon.07G0006300-1A,
Sspon.07G0006300-2C, Sspon.07G0007900-1A, Sspon.07G0007900-2B, Sspon.07G0007900-3C, Sspon.07G0015160-1T, Sspon.07G0015160-2B, Sspon.07G0015160-3C, Sspon.07G0015160-4D, Sspon.07G0017530-1A, Sspon.07G0017530-3C, Sspon.07G0017530-4D, Sspon.07G0018810-1A, Sspon.07G0018810-2B, Sspon.07G0019310-1A, Sspon.07G0019310-2B, Sspon.07G0019310-3C, Sspon.07G0019310-4D, Sspon.07G0019410-1A, Sspon.07G0019410-1P, Sspon.07G0019410-2C, Sspon.07G0022540-1B, Sspon.07G0022540-2D, Sspon.07G0023340-1B, Sspon.07G0029380-1B, Sspon.07G0029390-1B,
Sspon.07G0031120-1C, Sspon.07G0031120-1P, Sspon.07G0031120-2D, Sspon.08G0009460-1A, Sspon.08G0009460-2B, Sspon.08G0010820-1A, Sspon.08G0010820-2B, Sspon.08G0010820-3D, Sspon.08G0011140-1P, Sspon.08G0011140-2B, Sspon.08G0011140-3C

Protein modification > glycosylation > O-linked glycosylation (57):
Sspon.02G0032800-2C, Sspon.03G0016780-1A, Sspon.02G0022810-2D, Sspon.03G0028300-2C, Sspon.02G0032800-1B, Sspon.02G0022810-2P, Sspon.04G0012190-3C, Sspon.01G0040730-2D, Sspon.01G0030450-1A, Sspon.06G0006940-3C, Sspon.01G0030450-2P, Sspon.04G0012190-1A, Sspon.01G0044250-1B, Sspon.04G0012190-4D, Sspon.02G0031370-2B, Sspon.01G0044250-3D, Sspon.03G0039370-1C, Sspon.01G0030450-3D, Sspon.02G0041510-2C, Sspon.06G0004370-1A, Sspon.03G0028300-1B, Sspon.03G0016780-2D, Sspon.04G0017460-2B, Sspon.06G0012000-1A, Sspon.06G0004370-4D,
Sspon.04G0012190-1T, Sspon.01G0022590-2C, Sspon.03G0016780-1T, Sspon.02G0032800-3D, Sspon.02G0041510-3D, Sspon.01G0022590-3D, Sspon.02G0031370-3D, Sspon.02G0031370-1A, Sspon.07G0008940-3C, Sspon.02G0022810-1A, Sspon.01G0022590-1A, Sspon.06G0012000-2B, Sspon.02G0022810-1P, Sspon.06G0004370-2B, Sspon.07G0008940-2B, Sspon.08G0022990-1B, Sspon.01G0030450-1P, Sspon.07G0008940-1A, Sspon.06G0006940-2B, Sspon.06G0006940-4D, Sspon.04G0028670-1B, Sspon.06G0012000-3C, Sspon.02G0041510-1B, Sspon.04G0017460-4D, Sspon.06G0004370-1P,
Sspon.06G0004370-3C, Sspon.07G0008940-4D, Sspon.06G0006940-1A, Sspon.01G0030450-2B, Sspon.08G0022990-2D, Sspon.04G0012190-2B, Sspon.01G0040730-1B

Protein modification > glycosylation > C-linked glycosylation (18):
Sspon.06G0012140-1A Sspon.06G0012140-2D Sspon.08G0009680-1A Sspon.08G0009680-1P Sspon.08G0009680-2B Sspon.08G0009680-3C Sspon.08G0009690-1A Sspon.08G0009690-1P Sspon.08G0009690-2B Sspon.08G0009700-1A Sspon.08G0009700-1P Sspon.08G0009700-2B Sspon.08G0009710-1A Sspon.08G0009710-2B Sspon.08G0017150-2B Sspon.08G0017150-3D Sspon.08G0030600-1D Sspon.08G0030610-1D
